Organism: Oryza sativa Japonica Group
Source: MapMan bin assignment (MapMan store resource 541)

Genes assigned to this bin (1):
- LOC4341603 (serine/threonine/tyrosine-protein kinase HT1)

MapMan bin: External stimuli response > carbon dioxide > sensing and signalling > signal transducer kinase (HT1)
Identifier: 26.2.1.2
Parent bin: External stimuli response > carbon dioxide > sensing and signalling
